Organism: Anas platyrhynchos. Proteins placed by automatic annotation (unreviewed entries).

Sub-pathway: FMN from riboflavin (ATP route)
Step 1 of 1: riboflavin kinase (EC 2.7.1.26). Genes: Anapl_14432 (R0LR90)
  riboflavin + ATP = FMN + ADP + H(+) [RHEA:14357]

Not placed at a step:
Other members. Genes: Anapl_07548 (R0K7Y8)

Pathway: FMN biosynthesis (cofactor biosynthesis) in Anas platyrhynchos.
